Protein homeostasis > ubiquitin-proteasome system > ubiquitin-fold protein deconjugation > ubiquitin deconjugation
Spirodela polyrhiza, MapMan bin assignment (MapMan store resource 545)

Identifier: 19.2.3.1
Parent bin: Protein homeostasis > ubiquitin-proteasome system > ubiquitin-fold protein deconjugation
Child terms with annotated genes: Protein homeostasis > ubiquitin-proteasome system > ubiquitin-fold protein deconjugation > ubiquitin deconjugation > UBP deubiquitinase activities (21); Protein homeostasis > ubiquitin-proteasome system > ubiquitin-fold protein deconjugation > ubiquitin deconjugation > OTU deubiquitinase activities (12); Protein homeostasis > ubiquitin-proteasome system > ubiquitin-fold protein deconjugation > ubiquitin deconjugation > UCH deubiquitinase activities (1)

Protein homeostasis > ubiquitin-proteasome system > ubiquitin-fold protein deconjugation > ubiquitin deconjugation > UBP deubiquitinase activities (21):
- spipo0g0036200
- spipo16g0045100
- spipo5g0010400
- spipo2g0001500
- spipo28g0011400
- spipo1g0058100
- spipo9g0064000
- spipo2g0003100
- spipo10g0053300
- spipo13g0008700
- spipo27g0015700
- spipo11g0060200
- spipo18g0000600
- spipo7g0021700
- spipo2g0001700
- spipo24g0030400
- spipo20g0020200
- spipo3g0087100
- spipo13g0028400
- spipo12g0044300
- spipo12g0052300

Protein homeostasis > ubiquitin-proteasome system > ubiquitin-fold protein deconjugation > ubiquitin deconjugation > OTU deubiquitinase activities (12):
spipo0g0115900, spipo0g0151000, spipo10g0022800, spipo11g0056200, spipo1g0025300, spipo20g0000400, spipo20g0035100, spipo31g0000800, spipo4g0029800, spipo8g0021300, spipo9g0037100, spipo9g0056100

Protein homeostasis > ubiquitin-proteasome system > ubiquitin-fold protein deconjugation > ubiquitin deconjugation > UCH deubiquitinase activities (1):
spipo0g0148400
